Organism: Agitococcus lubricus. Proteins placed by automatic annotation (unreviewed entries).

Sub-pathway: 2-amino-4-hydroxy-6-hydroxymethyl-7,8-dihydropteridine diphosphate from 7,8-dihydroneopterin triphosphate
Step 3 of 4: dihydroneopterin aldolase (EC 4.1.2.25); 7,8-dihydroneopterin epimerase (EC 5.1.99.8). Genes: C8N29_10944 (A0A2T5IYG2)
  7,8-dihydroneopterin = 6-hydroxymethyl-7,8-dihydropterin + glycolaldehyde [RHEA:10540]
  7,8-dihydroneopterin = 7,8-dihydromonapterin [RHEA:45328]

Sub-pathway: 7,8-dihydrofolate from 2-amino-4-hydroxy-6-hydroxymethyl-7,8-dihydropteridine diphosphate and 4-aminobenzoate
Step 1 of 2: dihydropteroate synthase (EC 2.5.1.15). Genes: C8N29_10178 (A0A2T5J353)
  (7,8-dihydropterin-6-yl)methyl diphosphate + 4-aminobenzoate = 7,8-dihydropteroate + diphosphate [RHEA:19949]
Step 2 of 2: tetrahydrofolate synthase (EC 6.3.2.17); dihydrofolate synthase (EC 6.3.2.12). Genes: C8N29_11542 (A0A2T5IVQ2)
  (6S)-5,6,7,8-tetrahydrofolyl-(gamma-L-Glu)(n) + L-glutamate + ATP = (6S)-5,6,7,8-tetrahydrofolyl-(gamma-L-Glu)(n+1) + ADP + phosphate + H(+) [RHEA:10580]
  7,8-dihydropteroate + L-glutamate + ATP = 7,8-dihydrofolate + ADP + phosphate + H(+) [RHEA:23584]
  10-formyltetrahydrofolyl-(gamma-L-Glu)(n) + L-glutamate + ATP = 10-formyltetrahydrofolyl-(gamma-L-Glu)(n+1) + ADP + phosphate + H(+) [RHEA:51904]
  (6R)-5,10-methylenetetrahydrofolyl-(gamma-L-Glu)(n) + L-glutamate + ATP = (6R)-5,10-methylenetetrahydrofolyl-(gamma-L-Glu)(n+1) + ADP + phosphate + H(+) [RHEA:51912]

Sub-pathway: 5,6,7,8-tetrahydrofolate from 7,8-dihydrofolate
Step 1 of 1: dihydrofolate reductase (EC 1.5.1.3). Genes: C8N29_10151 (A0A2T5J2Z0)
  (6S)-5,6,7,8-tetrahydrofolate + NADP(+) = 7,8-dihydrofolate + NADPH + H(+) [RHEA:15009]

Not placed at a step:
Other members. Genes: C8N29_1165 (A0A2T5IVD4)

Pathway: tetrahydrofolate biosynthesis (cofactor biosynthesis) in Agitococcus lubricus.
